Organism: Lutimaribacter pacificus. Proteins placed by automatic annotation (unreviewed entries).

Sub-pathway: L-alanine and anthranilate from L-kynurenine
Step 1 of 1: kynureninase (EC 3.7.1.3). Genes: kynU (SAMN05444142_101779, A0A1H0B4T6)
  L-kynurenine + H2O = anthranilate + L-alanine + H(+) [RHEA:16813]
  3-hydroxy-L-kynurenine + H2O = 3-hydroxyanthranilate + L-alanine + H(+) [RHEA:25143]

Pathway: L-kynurenine degradation (amino-acid degradation) in Lutimaribacter pacificus.
